MapMan bin: Protein translocation > nucleus > nucleocytoplasmic transport > cargo receptor activities > import karyopherin (IMB3)
Species: Coffea canephora
Database: MapMan bin assignment (PLAZA 5.0)
Identifier: 23.5.1.2.4
Parent bin: Protein translocation > nucleus > nucleocytoplasmic transport > cargo receptor activities

Genes assigned to this bin (1):
- Cc01_g00820
